A KEGG organism pathway
Organism: Paracoccidioides lutzii Pb01 (Eukaryotes > Fungi > Ascomycetes > Eurotiomycetes)
Derived from the reference map by orthology, which does not show that the pathway is active here.
Only part of this genome's gene assignments is listed here.

[Interactions and regulation (reference wiring, genes placed by orthology)]
* PAAG_06143 [WASL] activates PAAG_02396 [ACTR3]/PAAG_00875 [ARPC1A_B].

[Genes]
* PAAG_07634: small GTPase RhoA [K04513]
* PAAG_00730: clathrin heavy chain 1 [K04646]
* PAAG_00875: ARP2/3 actin-organizing complex subunit Sop2 [K05757]
* PAAG_00317: septin 4 [K16938]
* PAAG_02396: actin [K18584]
* PAAG_06143: hypothetical protein [K23612]

The pathway described above: Bacterial invasion of epithelial cells - Paracoccidioides lutzii Pb01
KEGG pathway pbl05100
Class: Human Diseases > Infectious disease: bacterial

Many pathogenic bacteria can invade phagocytic and non-phagocytic cells and colonize them intracellularly, then become disseminated to other cells. Invasive bacteria induce their own uptake by non-phagocytic host cells (e.g. epithelial cells) using two mechanisms referred to as zipper model and trigger model. Listeria, Staphylococcus, Streptococcus, and Yersinia are examples of bacteria that enter using the zipper model. These bacteria express proteins on their surfaces that interact with cellular receptors, initiating signalling cascades that result in close apposition of the cellular membrane around the entering bacteria. Shigella and Salmonella are the examples of bacteria entering cells using the trigger model. These bacteria use type III secretion systems to inject protein effectors that interact with the actin cytoskeleton.
